Sphingolipid metabolism in Drosophila hydei

Class: Lipid metabolism. Proteins placed by automatic annotation (unreviewed entries).

Member. Genes: LOC111598102 (A0A6J1LU96)
  sphinganine + octadecanoyl-CoA = N-(octadecanoyl)-sphinganine + CoA + H(+) [RHEA:36547]
Member. Genes: LOC111597107 (A0A6J1LLH6)
  UDP-alpha-D-xylose + an N-acylsphing-4-enine = a beta-D-xylosyl-(1<->1')-N-acylsphing-4-enine + UDP + H(+) [RHEA:70243]
  N-(9Z-octadecenoyl)-sphing-4-enine + UDP-alpha-D-xylose = beta-D-xylosyl-(1<->1')-N-(9Z-octadecenoyl)-sphing-4-enine + UDP + H(+) [RHEA:70247]
